PlantSEED subsystem: Lysine and threonine metabolism

Organism: Zea mays. PlantSEED functional roles with their genes and reactions; genes were assigned by protein similarity to curated Arabidopsis enzymes.

Aspartokinase (EC 2.7.2.4)
  genes: GRMZM2G166366_P01, LOC100136881 (GRMZM2G052935_P01), LOC100279553 (GRMZM2G300862_P05), LOC103644325 (GRMZM2G024686_P01), GRMZM2G169046_P01, GRMZM2G700866_P02, GRMZM5G866647_P01, AKHSDH1 (GRMZM2G437977_P01), AKHSDH1 (GRMZM2G365423_P01), LOC100280067 (GRMZM2G136712_P01), LOC542708 (GRMZM2G104546_P02)
  ATP + L-Aspartate <=> ADP + 4-Phospho-L-aspartate
Aspartate-semialdehyde dehydrogenase (EC 1.2.1.11)
  genes: LOC100191334 (GRMZM2G076885_P01)
  NADP + Phosphate + L-Aspartate4-semialdehyde <=> NADPH + H+ + 4-Phospho-L-aspartate
Homoserine kinase (EC 2.7.1.39)
  genes: LOC100216919 (GRMZM2G048497_P01)
  ATP + L-Homoserine <=> ADP + H+ + O-Phospho-L-homoserine
Threonine synthase (EC 4.2.3.1)
  genes: LOC100283397 (GRMZM2G050570_P01), LOC103630689 (GRMZM2G179797_P03), LOC103646801 (GRMZM2G120833_P01), AC234575.1_FGP003
  H2O + O-Phospho-L-homoserine => Phosphate + L-Threonine
Homoserine dehydrogenase (EC 1.1.1.3)
  genes: AKHSDH1 (GRMZM2G437977_P01), AKHSDH1 (GRMZM2G365423_P01), LOC100280067 (GRMZM2G136712_P01), LOC542708 (GRMZM2G104546_P02)
  NAD + L-Homoserine <=> NADH + H+ + L-Aspartate4-semialdehyde
  NADP + L-Homoserine <=> NADPH + H+ + L-Aspartate4-semialdehyde
4-hydroxy-tetrahydrodipicolinate synthase (EC 4.3.3.7)
  genes: LOC542379 (GRMZM2G027835_P01), LOC100282239 (GRMZM2G556131_P02)
  Pyruvate + L-Aspartate4-semialdehyde => 2 H2O + H+ + Dihydrodipicolinate
4-hydroxy-tetrahydrodipicolinate reductase (EC 1.17.1.8)
  genes: LOC100194039 (GRMZM2G090241_P01), LOC100272879 (GRMZM2G104575_P01), LOC100284607 (GRMZM2G044247_P01)
  NADP + tetrahydrodipicolinate <=> NADPH + H+ + Dihydrodipicolinate
  NAD + tetrahydrodipicolinate <=> NADH + H+ + Dihydrodipicolinate
Diaminopimelate epimerase (EC 5.1.1.7)
  genes: LOC100191234 (GRMZM2G130332_P01), GRMZM2G119502_P01, GRMZM2G149933_P01, GRMZM2G447505_P01, AC182617.3_FGP001
  LL-2,6-Diaminopimelate <=> meso-2,6-Diaminopimelate
Diaminopimelate decarboxylase (EC 4.1.1.20)
  genes: LOC100217223 (GRMZM2G090722_P01), LOC100273126 (GRMZM2G020446_P01)
  H+ + meso-2,6-Diaminopimelate => CO2 + L-Lysine
L,L-diaminopimelate aminotransferase (EC 2.6.1.83)
  genes: LOC100283445 (GRMZM2G010328_P01), LOC103632470 (GRMZM2G119150_P01), LOC103639249 (GRMZM2G415117_P01)
  2-Oxoglutarate + LL-2,6-Diaminopimelate => H2O + L-Glutamate + H+ + tetrahydrodipicolinate

Class: Amino acids

MetaCyc pathways covered: L-threonine biosynthesis; L-homoserine biosynthesis; L-lysine biosynthesis VI